DTTP biosynthesis in Emergencia timonensis

Class: Pyrimidine metabolism. Proteins placed by automatic annotation (unreviewed entries).

Member: thymidylate synthase (EC 2.1.1.45). Genes: thyA (DW099_17455, A0A415DV92)
  dUMP + (6R)-5,10-methylene-5,6,7,8-tetrahydrofolate = 7,8-dihydrofolate + dTMP [RHEA:12104]
